MapMan bin: Protein homeostasis > autophagy > phagophore expansion > ATG12-ATG5-ATG16 conjugation system > ubiquitin-fold protein (ATG12)
Species: Zostera marina
Database: MapMan bin assignment (PLAZA 5.0)
Identifier: 19.3.3.3.1
Parent bin: Protein homeostasis > autophagy > phagophore expansion > ATG12-ATG5-ATG16 conjugation system

Genes assigned to this bin (1):
- Zosma06g13260
